Glycolysis in Sistotremastrum niveocremeum HHB9708

Class: Carbohydrate degradation. Proteins placed by automatic annotation (unreviewed entries).

Sub-pathway: D-glyceraldehyde 3-phosphate and glycerone phosphate from D-glucose
Step 1 of 4: hexokinase (EC 2.7.1.1). Genes: SISNIDRAFT_420569 (A0A164MJ04)
  a D-hexose + ATP = a D-hexose 6-phosphate + ADP + H(+) [RHEA:22740]
  D-fructose + ATP = D-fructose 6-phosphate + ADP + H(+) [RHEA:16125]
Step 2 of 4: glucose-6-phosphate isomerase (EC 5.3.1.9). Genes: pgi (SISNIDRAFT_437104, A0A164YPI5)
  alpha-D-glucose 6-phosphate = beta-D-fructose 6-phosphate [RHEA:11816]
Step 3 of 4: 6-phosphofructokinase (EC 2.7.1.11). Genes: SISNIDRAFT_428962 (A0A164TJC2)
  beta-D-fructose 6-phosphate + ATP = beta-D-fructose 1,6-bisphosphate + ADP + H(+) [RHEA:16109]
Step 4 of 4: fructose-bisphosphate aldolase (EC 4.1.2.13). Genes: SISNIDRAFT_546276 (A0A165A024)
  beta-D-fructose 1,6-bisphosphate = D-glyceraldehyde 3-phosphate + dihydroxyacetone phosphate [RHEA:14729]

Sub-pathway: D-glyceraldehyde 3-phosphate from glycerone phosphate
Step 1 of 1: triose-phosphate isomerase (EC 5.3.1.1). Genes: SISNIDRAFT_444444 (A0A164R0N6)
  D-glyceraldehyde 3-phosphate = dihydroxyacetone phosphate [RHEA:18585]

Sub-pathway: pyruvate from D-glyceraldehyde 3-phosphate
Step 1 of 5: glyceraldehyde-3-phosphate dehydrogenase (phosphorylating) (EC 1.2.1.12); glyceraldehyde-3-phosphate dehydrogenase (NAD(P)(+)) (phosphorylating) (EC 1.2.1.59). Genes: SISNIDRAFT_475730 (A0A164Q4F7)
  D-glyceraldehyde 3-phosphate + phosphate + NAD(+) = (2R)-3-phospho-glyceroyl phosphate + NADH + H(+) [RHEA:10300]
Step 3 of 5: phosphoglycerate mutase (2,3-diphosphoglycerate-dependent) (EC 5.4.2.11); phosphoglycerate mutase (2,3-diphosphoglycerate-independent) (EC 5.4.2.12). Genes: SISNIDRAFT_505366 (A0A164VL09)
  (2R)-2-phosphoglycerate = (2R)-3-phosphoglycerate [RHEA:15901]
Step 4 of 5: phosphopyruvate hydratase (EC 4.2.1.11). Genes: SISNIDRAFT_507767 (A0A164UTL5)
  (2R)-2-phosphoglycerate = phosphoenolpyruvate + H2O [RHEA:10164]
Step 5 of 5: pyruvate kinase (EC 2.7.1.40). Genes: SISNIDRAFT_451835 (A0A164XN97)
  pyruvate + ATP = phosphoenolpyruvate + ADP + H(+) [RHEA:18157]

Not placed at a step:
Other members. Genes: SISNIDRAFT_405509 (A0A164ZH65)
